Organism: Setaria viridis
Source: MapMan bin assignment (PLAZA 5.0)

VTI-group component (2):
- LOC117857868 (vesicle transport v-SNARE 13)
- LOC117858821 (vesicle transport v-SNARE 13)

Membrin-group component (1):
LOC117835894

GOS-group component (2):
LOC117843465, LOC117866611

NPSN-group component (3):
LOC117851900, LOC117845084, LOC117840366

Sec20-group component (3):
- Sevir.7G084800
- Sevir.7G085050
- Sevir.7G085151

MapMan bin: Vesicle trafficking > post-Golgi trafficking > target membrane fusion > membrane fusion complexes > Qb-type SNARE components
Identifier: 22.3.5.1.2
Parent bin: Vesicle trafficking > post-Golgi trafficking > target membrane fusion > membrane fusion complexes
Child terms with annotated genes: Vesicle trafficking > post-Golgi trafficking > target membrane fusion > membrane fusion complexes > Qb-type SNARE components > VTI-group component (2); Vesicle trafficking > post-Golgi trafficking > target membrane fusion > membrane fusion complexes > Qb-type SNARE components > membrin-group component (1); Vesicle trafficking > post-Golgi trafficking > target membrane fusion > membrane fusion complexes > Qb-type SNARE components > GOS-group component (2); Vesicle trafficking > post-Golgi trafficking > target membrane fusion > membrane fusion complexes > Qb-type SNARE components > NPSN-group component (3); Vesicle trafficking > post-Golgi trafficking > target membrane fusion > membrane fusion complexes > Qb-type SNARE components > Sec20-group component (3)
